A KEGG organism pathway
Organism: Alkalihalophilus pseudofirmus (Prokaryotes > Bacteria > Bacilli > Alkalihalophilus)
Projected from a reference pathway through KEGG orthologs, so not all of it need apply to this organism.

Reaction sequence 1:
Step 1: Pyruvate + Thiamin diphosphate => 2-(alpha-Hydroxyethyl)thiamine diphosphate. Pyruvate + Thiamin diphosphate <=> 2-(alpha-Hydroxyethyl)thiamine diphosphate + CO2 (R00014, EC 1.2.4.1). Catalysed by pyruvate dehydrogenase E1 component subunit alpha: pdhA (BpOF4_01080); pyruvate dehydrogenase E1 component subunit beta: pdhB (BpOF4_01075).
Step 2: 2-(alpha-Hydroxyethyl)thiamine diphosphate + Enzyme N6-(lipoyl)lysine <=> [Dihydrolipoyllysine-residue acetyltransferase] S-acetyldihydrolipoyllysine + Thiamin diphosphate (R03270, EC 1.2.4.1). Catalysed by pyruvate dehydrogenase E1 component subunit alpha: pdhA; pyruvate dehydrogenase E1 component subunit beta: pdhB.
Step 3: [Dihydrolipoyllysine-residue acetyltransferase] S-acetyldihydrolipoyllysine <=> Acetyl-CoA + Enzyme N6-(dihydrolipoyl)lysine. Acetyl-CoA + Enzyme N6-(dihydrolipoyl)lysine <=> CoA + [Dihydrolipoyllysine-residue acetyltransferase] S-acetyldihydrolipoyllysine (R02569, EC 2.3.1.12). Catalysed by pyruvate dehydrogenase E2 component (dihydrolipoyllysine-residue acetyltransferase): pdhC (BpOF4_01070).
Alternative to steps 1-3: Pyruvate => Acetyl-CoA. Pyruvate + CoA + NAD+ <=> Acetyl-CoA + CO2 + NADH + H+ (R00209, EC 1.2.1.104). Catalysed by pyruvate dehydrogenase E1 component subunit alpha: pdhA; pyruvate dehydrogenase E1 component subunit beta: pdhB; dihydrolipoyl dehydrogenase: pdhD (BpOF4_01065), bfmBC (BpOF4_01425), pdhD2 (BpOF4_20079); pyruvate dehydrogenase E2 component (dihydrolipoyllysine-residue acetyltransferase): pdhC. Alternatively: 2 Reduced ferredoxin + Acetyl-CoA + CO2 + 2 H+ <=> 2 Oxidized ferredoxin + Pyruvate + CoA (R01196, EC 1.2.7.11). Catalysed by 2-oxoglutarate/2-oxoacid ferredoxin oxidoreductase subunit alpha: porA (BpOF4_19540); 2-oxoglutarate/2-oxoacid ferredoxin oxidoreductase subunit beta: porB (BpOF4_19535).
Step 4: Enzyme N6-(dihydrolipoyl)lysine <=> Enzyme N6-(lipoyl)lysine. Enzyme N6-(dihydrolipoyl)lysine + NAD+ <=> Enzyme N6-(lipoyl)lysine + NADH + H+ (R07618, EC 1.8.1.4). Catalysed by dihydrolipoyl dehydrogenase: pdhD, bfmBC, pdhD2.

Reaction sequence 2:
Step 1: Acetyl-CoA <=> Acetyl phosphate. Acetyl-CoA + Orthophosphate <=> CoA + Acetyl phosphate (R00230, EC 2.3.1.8). Catalysed by phosphate acetyltransferase: eutD (BpOF4_07210).
Step 2: Acetyl phosphate <=> Acetate. ATP + Acetate <=> ADP + Acetyl phosphate (R00315, EC 2.7.2.1). Catalysed by acetate kinase: ackA (BpOF4_03500).

Reaction sequence 3:
Step 1: Phosphoenolpyruvate + CO2 => Oxaloacetate. Orthophosphate + Oxaloacetate <=> H2O + Phosphoenolpyruvate + CO2 (R00345, EC 4.1.1.31). Catalysed by phosphoenolpyruvate carboxylase: pepC (BpOF4_12860).
Step 2: Oxaloacetate <=> (S)-Malate. (S)-Malate + NAD+ <=> Oxaloacetate + NADH + H+ (R00342, EC 1.1.1.37). Catalysed by malate dehydrogenase: mdhA (BpOF4_03355), mdhA2 (BpOF4_12510).

Further reactions:
Phosphoenolpyruvate => Pyruvate. ATP + Pyruvate <=> ADP + Phosphoenolpyruvate (R00200, EC 2.7.1.40). Catalysed by pyruvate kinase: pykA (BpOF4_03380).
Acetate <=> Acetyl adenylate. ATP + Acetate <=> Diphosphate + Acetyl adenylate (R00316, EC 6.2.1.1). Catalysed by acetyl-CoA synthetase: acsA (BpOF4_03545), acsA2 (BpOF4_03790), acsA (BpOF4_11320).
Acetyl adenylate <=> Acetyl-CoA. Acetyl adenylate + CoA <=> AMP + Acetyl-CoA (R00236, EC 6.2.1.1). Catalysed by acetyl-CoA synthetase: acsA, acsA2.
Acetyl-CoA => Acetoacetyl-CoA. 2 Acetyl-CoA <=> CoA + Acetoacetyl-CoA (R00238, EC 2.3.1.9). Catalysed by acetyl-CoA C-acetyltransferase: atoB (BpOF4_07060), atoB (BpOF4_13415), BpOF4_16085, BpOF4_17665.
Acetyl-CoA => (S)-Malate. (S)-Malate + CoA <=> Acetyl-CoA + H2O + Glyoxylate (R00472, EC 2.3.3.9). Catalysed by malate synthase: aceB (BpOF4_01340).
(S)-Malate <=> Pyruvate. (S)-Malate + NAD+ <=> Pyruvate + CO2 + NADH + H+ (R00214, EC 1.1.1.38). Catalysed by malate dehydrogenase (oxaloacetate-decarboxylating): mdhP (BpOF4_03405), mdhP2 (BpOF4_18115).
Pyruvate => Oxaloacetate. ATP + Pyruvate + HCO3- <=> ADP + Orthophosphate + Oxaloacetate (R00344, EC 6.4.1.1). Catalysed by pyruvate carboxylase: pycA (BpOF4_00940).
Acetyl-CoA => Malonyl-CoA. ATP + Acetyl-CoA + HCO3- <=> ADP + Orthophosphate + Malonyl-CoA (R00742, EC 6.4.1.2). Catalysed by acetyl-CoA carboxylase, biotin carboxylase subunit: accC (BpOF4_01540), accA (BpOF4_11290); acetyl-CoA carboxylase carboxyl transferase subunit alpha: accA (BpOF4_03390); acetyl-CoA carboxylase carboxyl transferase subunit beta: accB (BpOF4_03395); acetyl-CoA carboxylase biotin carboxyl carrier protein: accB (BpOF4_01545), accB (BpOF4_02455), accB (BpOF4_11295).
Acetyl-CoA <=> Acetate. Acetyl-CoA + Propanoate <=> Acetate + Propanoyl-CoA (R00928, EC 2.8.3.1). Catalysed by propionate CoA-transferase: BpOF4_16095.
Acetyl-CoA => alpha-Isopropylmalate. alpha-Isopropylmalate + CoA <=> Acetyl-CoA + 3-Methyl-2-oxobutanoic acid + H2O (R01213, EC 2.3.3.13). Catalysed by 2-isopropylmalate synthase: leuA (BpOF4_03010).
(R)-Lactate => Pyruvate. (R)-Lactate + 2 Ferricytochrome c <=> Pyruvate + 2 Ferrocytochrome c + 2 H+ (R00197, EC 1.1.2.4). Catalysed by D-lactate dehydrogenase (cytochrome): BpOF4_12140.
Oxaloacetate <=> Phosphoenolpyruvate. ATP + Oxaloacetate <=> ADP + Phosphoenolpyruvate + CO2 (R00341, EC 4.1.1.49). Catalysed by phosphoenolpyruvate carboxykinase (ATP): pckA (BpOF4_04150).
Phosphoenolpyruvate => Pyruvate. Nucleoside triphosphate + Pyruvate <=> NDP + Phosphoenolpyruvate (R02320, EC 2.7.1.40). Catalysed by pyruvate kinase: pykA.
(S)-Malate <=> Fumarate. (S)-Malate <=> Fumarate + H2O (R01082, EC 4.2.1.2). Catalysed by fumarate hydratase, class I: fumA (BpOF4_10680); fumarate hydratase, class II: citG (BpOF4_14095).
(S)-Malate <=> Oxaloacetate. (S)-Malate + FAD <=> Oxaloacetate + FADH2 (R01257, EC 1.1.5.4). Catalysed by malate dehydrogenase (quinone): mqoA (BpOF4_07745).
(S)-Lactate <=> Pyruvate. (S)-Lactate + NAD+ <=> Pyruvate + NADH + H+ (R00703, EC 1.1.1.27). Catalysed by L-lactate dehydrogenase: ldh (BpOF4_04835).
Acetaldehyde <=> Acetyl-CoA. Acetaldehyde + CoA + NAD+ <=> Acetyl-CoA + NADH + H+ (R00228, EC 1.2.1.10). Catalysed by acetaldehyde dehydrogenase: BpOF4_12605.
Acetaldehyde <=> Acetate. Acetaldehyde + NAD+ + H2O <=> Acetate + NADH + H+ (R00710, EC 1.2.1.3). Catalysed by aldehyde dehydrogenase (NAD+): ywdH (BpOF4_10520), aldD (BpOF4_12550), BpOF4_16920.
Acetaldehyde <=> Acetate. Acetaldehyde + NADP+ + H2O <=> Acetate + NADPH + H+ (R00711, EC 1.2.1.-). Catalysed by aldehyde dehydrogenase: BpOF4_10305.
Ethanol <=> Acetaldehyde. Ethanol + NAD+ <=> Acetaldehyde + NADH + H+ (R00754, EC 1.1.1.1). Catalysed by S-(hydroxymethyl)glutathione dehydrogenase / alcohol dehydrogenase: bfaD (BpOF4_03860), adhB (BpOF4_05195).
(R)-S-Lactoylglutathione => (R)-Lactate. (R)-S-Lactoylglutathione + H2O <=> Glutathione + (R)-Lactate (R01736, EC 3.1.2.6). Catalysed by hydroxyacylglutathione hydrolase: gloB (BpOF4_01695), gloB (BpOF4_13440).
(R)-Lactaldehyde <=> Methylglyoxal. (R)-Lactaldehyde + NAD+ <=> Methylglyoxal + NADH + H+ (R02527, EC 1.1.1.79). Catalysed by glyoxylate/hydroxypyruvate reductase: BpOF4_16080.
Methylglyoxal => Pyruvate. Methylglyoxal + NAD+ + H2O <=> Pyruvate + NADH + H+ (R00203, EC 1.2.1.22). Catalysed by lactaldehyde dehydrogenase / glycolaldehyde dehydrogenase: aldA (BpOF4_07545).
Methylglyoxal <=> (S)-Lactaldehyde. (S)-Lactaldehyde + NADP+ <=> Methylglyoxal + NADPH + H+ (R02260, EC 1.1.1.283). Catalysed by methylglyoxal/glyoxal reductase: BpOF4_07305, ytbE (BpOF4_13125).
(S)-Lactaldehyde => (S)-Lactate. (S)-Lactaldehyde + NAD+ + H2O <=> (S)-Lactate + NADH + H+ (R01446, EC 1.2.1.22). Catalysed by lactaldehyde dehydrogenase / glycolaldehyde dehydrogenase: aldA.

This pathway is Pyruvate metabolism - Alkalihalophilus pseudofirmus.
KEGG pathway bpf00620
Class: Metabolism > Carbohydrate metabolism

Modules complete in this genome:
Phosphate acetyltransferase-acetate kinase pathway, acetyl-CoA => acetate (M00579)
CAM (Crassulacean acid metabolism), dark (M00168)
Pyruvate oxidation, pyruvate => acetyl-CoA (M00307)
